Organism: Sphingomonas lutea. Proteins placed by automatic annotation (unreviewed entries).

Sub-pathway: 5-phospho-alpha-D-ribose 1-diphosphate from D-ribose 5-phosphate (route I)
Step 1 of 1: ribose-phosphate diphosphokinase (EC 2.7.6.1). Genes: prs (H9L13_01705, A0A7G9SIL2)
  D-ribose 5-phosphate + ATP = 5-phospho-alpha-D-ribose 1-diphosphate + AMP + H(+) [RHEA:15609]

Pathway: 5-phospho-alpha-D-ribose 1-diphosphate biosynthesis (metabolic intermediate biosynthesis) in Sphingomonas lutea.
